(S)-3-hydroxy-3-methylglutaryl-CoA degradation in Musca domestica

Class: Metabolic intermediate metabolism. Proteins placed by automatic annotation (unreviewed entries).

Sub-pathway: acetoacetate from (S)-3-hydroxy-3-methylglutaryl-CoA
Step 1 of 1: hydroxymethylglutaryl-CoA lyase (EC 4.1.3.4). Genes: T1PAG6
  (3S)-3-hydroxy-3-methylglutaryl-CoA = acetoacetate + acetyl-CoA [RHEA:24404]
